A KEGG organism pathway
Organism: Ehrlichia sp. JZT12 (Prokaryotes > Bacteria > Alphaproteobacteria > Ehrlichia)
Genes are placed on KEGG's reference pathway by orthology. The organism may not use every step.

Genes:
* K6025_01155: D-alanyl-D-alanine carboxypeptidase [K07258; EC 3.4.16.4]

Name of this pathway: Peptidoglycan biosynthesis - Ehrlichia sp. JZT12
KEGG pathway ehj00550
Class: Metabolism > Glycan biosynthesis and metabolism
